# A0A8I6AR22
Organism: Rattus norvegicus (translated from human by orthology)
Identifier: A0A8I6AR22

Regulation collected from pathway and interaction resources:
- A6J4J4 acts on A0A8I6AR22 [SPIKE; PMID 17525332]
- Foxp3 regulates transcription of A0A8I6AR22 [HTRIdb; PMID 20554955]